Organism: Rattus norvegicus (translated from human by orthology)

Regulation collected from pathway and interaction resources:
1. [this gene product] acts on [this gene product] [dbPTM, iPTMnet; PMID 15733851]
2. A6HC66 regulates transcription of [this gene product] [HTRIdb; PMID 19828020]
3. E2f4 regulates transcription of [this gene product] [HTRIdb; PMID 17531812]

Target: Nim1k
Identifier: D4A9H8